A KEGG organism pathway
Organism: Mycobacteroides immunogenum (Prokaryotes > Bacteria > Actinomycetota > Mycobacteroides)
The steps and any description are KEGG's general ones. This genome's genes are matched to them by orthology.

## Reactions
* Succinate + Quinone => Fumarate + Hydroquinone. Quinone + Succinate <=> Hydroquinone + Fumarate (R02164, EC 1.3.5.1). Catalysed by succinate dehydrogenase flavoprotein subunit: BAB75_21005, BAB75_25110; succinate dehydrogenase iron-sulfur subunit: BAB75_21010, BAB75_25115; succinate dehydrogenase cytochrome b subunit: BAB75_20995; succinate dehydrogenase membrane anchor subunit: BAB75_21000.
* Ubiquinone + NADH + H+ => Ubiquinol + NAD+. Ubiquinone + NADH + H+ + 4 H+ <=> Ubiquinol + NAD+ + 4 H+ (R11945, EC 7.1.1.2). Catalysed by NADH-quinone oxidoreductase subunit A: BAB75_11450; NADH-quinone oxidoreductase subunit B: BAB75_11455; NADH-quinone oxidoreductase subunit C: BAB75_11460; NADH-quinone oxidoreductase subunit D: BAB75_11465; NADH-quinone oxidoreductase subunit E: BAB75_11470; NADH-quinone oxidoreductase subunit F: BAB75_11475; NADH-quinone oxidoreductase subunit G: BAB75_11480; NADH-quinone oxidoreductase subunit H: BAB75_11485; NADH-quinone oxidoreductase subunit I: BAB75_11490; NADH-quinone oxidoreductase subunit J: BAB75_11495; NADH-quinone oxidoreductase subunit K: BAB75_11500; NADH-quinone oxidoreductase subunit L: BAB75_11505; NADH-quinone oxidoreductase subunit M: BAB75_11510; NADH-quinone oxidoreductase subunit N: BAB75_11515.

## Other genes on the map
* BAB75_05985: pyridine nucleotide-disulfide oxidoreductase [K03885; EC 1.6.5.9]
* BAB75_13070: NADH dehydrogenase [K03885; EC 1.6.5.9]
* BAB75_10700: menaquinol-cytochrome C reductase [K03890; EC 7.1.1.8]
* BAB75_10695: menaquinol-cytochrome C reductase [K03891; EC 7.1.1.8]
* BAB75_13305: menaquinol-cytochrome C reductase [K03891; EC 7.1.1.8]
* BAB75_10705: cytochrome C [K03889; EC 7.1.1.8]
* BAB75_14930: protoheme IX farnesyltransferase [K02257; EC 2.5.1.141]
* BAB75_10675: cytochrome C oxidase subunit IV [K27109; EC 7.1.1.9]
* BAB75_10710: cytochrome B [K02276; EC 7.1.1.9]
* BAB75_05555: cytochrome c oxidase subunit I [K02274; EC 7.1.1.9]
* BAB75_18160: cytochrome c oxidase subunit I [K02274; EC 7.1.1.9]
* BAB75_10670: cytochrome C oxidase subunit II [K02275; EC 7.1.1.9]
* BAB75_14900: hypothetical protein [K02259; EC 1.17.99.9]
* BAB75_14315: cytochrome BD ubiquinol oxidase subunit I [K00425; EC 7.1.1.7]
* BAB75_14320: cytochrome d ubiquinol oxidase subunit II [K00426; EC 7.1.1.7]
* BAB75_07835: F0F1 ATP synthase subunit alpha [K02111; EC 7.1.2.2, 7.2.2.1]
* BAB75_07845: F0F1 ATP synthase subunit beta [K02112; EC 7.1.2.2, 7.2.2.1]
* BAB75_07840: F0F1 ATP synthase subunit gamma [K02115]
* BAB75_07830: F0F1 ATP synthase subunit B/delta [K02109]
* BAB75_07850: F0F1 ATP synthase subunit epsilon [K02114]
* BAB75_07815: F0F1 ATP synthase subunit A [K02108]
* BAB75_07825: F0F1 ATP synthase subunit B [K02109]
* BAB75_07820: ATP synthase F0 subunit C [K02110]
* BAB75_15410: ATP synthase F0 subunit C [K02110]
* BAB75_03180: inorganic pyrophosphatase [K01507; EC 3.6.1.1]
* BAB75_17565: RNA degradosome polyphosphate kinase [K00937; EC 2.7.4.1]
* BAB75_05540: polyphosphate kinase 2 [K22468; EC 2.7.4.34]
* BAB75_23690: polyphosphate kinase 2 [K22468; EC 2.7.4.34]

Name of this pathway: Oxidative phosphorylation - Mycobacteroides immunogenum
KEGG pathway miz00190
Class: Metabolism > Energy metabolism

## Modules complete in this genome
* NADH:quinone oxidoreductase, prokaryotes (M00144)
* Succinate dehydrogenase, prokaryotes (M00149)
* Cytochrome bc1 complex respiratory unit (M00151)
* Cytochrome c oxidase, prokaryotes (M00155)
* F-type ATPase, prokaryotes and chloroplasts (M00157)
